Pathway: Vancomycin resistance - Gordonia terrae
KEGG pathway gta01502
Organism: Gordonia terrae (Prokaryotes > Bacteria > Actinomycetota > Gordonia)
Genes are placed on KEGG's reference pathway by orthology. The organism may not use every step.
Class: Human Diseases > Drug resistance: antimicrobial

[Genes]
BCM27_02305: D-alanyl-D-alanine dipeptidase [K08641; EC 3.4.13.22]
BCM27_02190: D-alanine--D-alanine ligase A [K01921; EC 6.3.2.4]
BCM27_08900: alanine racemase [K01775; EC 5.1.1.1]
BCM27_02195: UDP-N-acetylmuramoylalanyl-D-glutamyl-2,6-diaminopimelate--D-alanyl-D-alanine ligase [K01929; EC 6.3.2.10]
BCM27_15465: phospho-N-acetylmuramoyl-pentapeptide-transferase [K01000; EC 2.7.8.13]
BCM27_15450: undecaprenyldiphospho-muramoylpentapeptide beta-N-acetylglucosaminyltransferase [K02563; EC 2.4.1.227]
BCM27_13180: peptidase M15 [K07260; EC 3.4.17.14]
